A KEGG organism pathway
Organism: Sulfitobacter pontiacus (Prokaryotes > Bacteria > Alphaproteobacteria > Sulfitobacter)
Genes are placed on KEGG's reference pathway by orthology. The organism may not use every step.
Only part of this genome's gene assignments is listed here.

Interactions and regulation (reference wiring, genes placed by orthology)
  The complex of fliN + G6548_14895 [fliG] acts indirectly on motA.
  Dipeptide activates G6548_07075 [dppA].

Genes
  G6548_14895: flagellar motor switch protein FliG [K02410]
  fliN (G6548_14885): flagellar motor switch protein FliN [K02417]
  motA (G6548_14945): chemotaxis protein MotA [K02556]
  G6548_07075: ABC transporter substrate-binding protein [K12368]

The pathway described above: Bacterial chemotaxis - Sulfitobacter pontiacus
KEGG pathway spot02030
Class: Cellular Processes > Cell motility
